Pentose phosphate pathway in synthetic bacterium JCVI-Syn3A
Subsystem of mmsyn_V5_bmb_sw_exnh3_03 (SystemsBioinformatics/ecmtool), a genome-scale metabolic model of synthetic bacterium JCVI-Syn3A. It holds 5 reactions and 3 genes.
The model file names no subsystems; reactions are grouped by the subsystem or pathway that their identifiers have in BiGG, VMH, KEGG or MetaCyc, so a group may be only a fragment of its pathway.

reaction | equation | compartment | EC | gene rule | PMID
Transaldolase | D-Erythrose 4-phosphate + D-Fructose 6-phosphate -> Glyceraldehyde 3-phosphate + Sedoheptulose 7-phosphate | cytosol | 2.2.1.2 | - | -
Transketolase | Glyceraldehyde 3-phosphate + Sedoheptulose 7-phosphate -> D-ribose 5-phosphate + D-Xylulose 5-phosphate | cytosol | 2.2.1.1 | MMSYN1_0316 | -
Ribulose 5-phosphate 3-epimerase | D-Xylulose 5-phosphate -> D-Ribulose 5-phosphate | cytosol | 5.1.3.1 | MMSYN1_0262 | -
Ribose-5-phosphate isomerase | D-Ribulose 5-phosphate -> D-ribose 5-phosphate | cytosol | 5.3.1.6 | MMSYN1_0800 | -
Transketolase | D-Fructose 6-phosphate + Glyceraldehyde 3-phosphate -> D-Erythrose 4-phosphate + D-Xylulose 5-phosphate | cytosol | 2.2.1.1 | MMSYN1_0316 | -

Genes: MMSYN1_0316, MMSYN1_0262, MMSYN1_0800